A KEGG organism pathway
Organism: Maribacter litopenaei (Prokaryotes > Bacteria > Bacteroidota > Maribacter)
Genes are placed on KEGG's reference pathway by orthology. The organism may not use every step.
Only part of this genome's gene assignments is listed here.

## Interactions and regulation (reference wiring, genes placed by orthology)
* Key: -> activation, -| inhibition, => induced expression, =| repressed expression, --- binding, -+- dissociation, ..> indirect effect, -/- lost interaction, ... state change.
* Orthophosphate is linked to NYZ99_09375 [phoR]/NYZ99_17855 [phoR] (relation type not given)

## Genes
* NYZ99_02255: c-type cytochrome [K00406]
* NYZ99_02260: CcoQ/FixQ family Cbb3-type cytochrome c oxidase assembly chaperone [K00407]
* cydB (NYZ99_12045): cytochrome bd ubiquinol oxidase subunit II [K00426; EC 7.1.1.7]
* rpoN (NYZ99_02705): RNA polymerase sigma-54 factor [K03092]
* NYZ99_09375: HAMP domain-containing histidine kinase [K07636; EC 2.7.13.3]
* NYZ99_17855: ATP-binding protein [K07636; EC 2.7.13.3]
* NYZ99_00890: TRAP transporter small permease [K11689]
* NYZ99_16790: TolC family protein [K12340]
* NYZ99_10640: low molecular weight phosphotyrosine protein phosphatase [K25307; EC 3.1.3.48]

Name of this pathway: Two-component system - Maribacter litopenaei
KEGG pathway mlio02020
Class: Environmental Information Processing > Signal transduction
